Menaquinone biosynthesis in Brevundimonas vancanneytii

Class: Quinol/quinone metabolism. Proteins placed by automatic annotation (unreviewed entries).

Sub-pathway: menaquinol from 1,4-dihydroxy-2-naphthoate
Step 2 of 2: demethylmenaquinone methyltransferase (EC 2.1.1.163); 2-methoxy-6-polyprenyl-1,4-benzoquinol methylase (EC 2.1.1.201). Genes: ubiE (NCTC9239_00193, A0A4P1JUQ6)
  a 2-demethylmenaquinol + S-adenosyl-L-methionine = a menaquinol + S-adenosyl-L-homocysteine + H(+) [RHEA:42640]
  a 2-methoxy-6-(all-trans-polyprenyl)benzene-1,4-diol + S-adenosyl-L-methionine = a 5-methoxy-2-methyl-3-(all-trans-polyprenyl)benzene-1,4-diol + S-adenosyl-L-homocysteine + H(+) [RHEA:28286]
